Glycolysis / Gluconeogenesis - Erythrobacter sp. THAF29
KEGG pathway erf00010
Organism: Erythrobacter sp. THAF29 (Prokaryotes > Bacteria > Alphaproteobacteria > Erythrobacter)
Genes are placed on KEGG's reference pathway by orthology. The organism may not use every step.
Class: Metabolism > Carbohydrate metabolism

[Gluconeogenesis, oxaloacetate => fructose-6P (module M00003, complete in this genome)]
1) Oxaloacetate => Phosphoenolpyruvate. ATP + Oxaloacetate <=> ADP + Phosphoenolpyruvate + CO2 (R00341, EC 4.1.1.49). Catalysed by phosphoenolpyruvate carboxykinase (ATP): pckA (FIU90_06240).
2) Phosphoenolpyruvate <=> 2-Phospho-D-glycerate. 2-Phospho-D-glycerate <=> Phosphoenolpyruvate + H2O (R00658, EC 4.2.1.11). Catalysed by enolase 1/2/3: eno (FIU90_09745).
3) 2-Phospho-D-glycerate <=> 3-Phospho-D-glycerate (R01518, EC 5.4.2.11). Catalysed by 2,3-bisphosphoglycerate-dependent phosphoglycerate mutase: gpmA (FIU90_01800).
4) 3-Phospho-D-glycerate <=> 3-Phospho-D-glyceroyl phosphate. ATP + 3-Phospho-D-glycerate <=> ADP + 3-Phospho-D-glyceroyl phosphate (R01512, EC 2.7.2.3). Catalysed by phosphoglycerate kinase: pgk (FIU90_09235).
5) 3-Phospho-D-glyceroyl phosphate <=> D-Glyceraldehyde 3-phosphate. D-Glyceraldehyde 3-phosphate + Orthophosphate + NAD+ <=> 3-Phospho-D-glyceroyl phosphate + NADH + H+ (R01061, EC 1.2.1.12). Catalysed by glyceraldehyde 3-phosphate dehydrogenase (phosphorylating): gap (FIU90_09230).
6) D-Glyceraldehyde 3-phosphate <=> Glycerone phosphate (R01015, EC 5.3.1.1). Catalysed by triosephosphate isomerase (TIM): tpiA (FIU90_10480).
7) Glycerone phosphate + D-Glyceraldehyde 3-phosphate <=> D-Fructose 1,6-bisphosphate. D-Fructose 1,6-bisphosphate <=> Glycerone phosphate + D-Glyceraldehyde 3-phosphate (R01068, EC 4.1.2.13). Catalysed by fructose-bisphosphate aldolase, class I: fda (FIU90_09250).
8) D-Fructose 1,6-bisphosphate => D-Fructose 6-phosphate. D-Fructose 1,6-bisphosphate + H2O <=> D-Fructose 6-phosphate + Orthophosphate (R00762, EC 3.1.3.11). Catalysed by fructose-1,6-bisphosphatase II / sedoheptulose-1,7-bisphosphatase: glpX (FIU90_01380).

[Pyruvate oxidation, pyruvate => acetyl-CoA (module M00307, complete in this genome)]
1) Pyruvate + Thiamin diphosphate => 2-(alpha-Hydroxyethyl)thiamine diphosphate. Pyruvate + Thiamin diphosphate <=> 2-(alpha-Hydroxyethyl)thiamine diphosphate + CO2 (R00014, EC 1.2.4.1). Catalysed by pyruvate dehydrogenase E1 component subunit alpha: acoA2 (FIU90_10415); pyruvate dehydrogenase E1 component subunit beta: bfmBAB (FIU90_10410).
2) 2-(alpha-Hydroxyethyl)thiamine diphosphate + Enzyme N6-(lipoyl)lysine <=> [Dihydrolipoyllysine-residue acetyltransferase] S-acetyldihydrolipoyllysine + Thiamin diphosphate (R03270, EC 1.2.4.1). Catalysed by pyruvate dehydrogenase E1 component subunit alpha: acoA2; pyruvate dehydrogenase E1 component subunit beta: bfmBAB.
3) [Dihydrolipoyllysine-residue acetyltransferase] S-acetyldihydrolipoyllysine <=> Acetyl-CoA + Enzyme N6-(dihydrolipoyl)lysine. Acetyl-CoA + Enzyme N6-(dihydrolipoyl)lysine <=> CoA + [Dihydrolipoyllysine-residue acetyltransferase] S-acetyldihydrolipoyllysine (R02569, EC 2.3.1.12). Catalysed by pyruvate dehydrogenase E2 component (dihydrolipoyllysine-residue acetyltransferase): pdhC2 (FIU90_10205).
* Alternative to steps 1-3: Pyruvate => Acetyl-CoA. Pyruvate + CoA + NAD+ <=> Acetyl-CoA + CO2 + NADH + H+ (R00209, EC 1.2.1.104). Catalysed by pyruvate dehydrogenase E1 component subunit alpha: acoA2; pyruvate dehydrogenase E1 component subunit beta: bfmBAB; dihydrolipoyl dehydrogenase: lpd1 (FIU90_10220), lpd2 (FIU90_11895); pyruvate dehydrogenase E2 component (dihydrolipoyllysine-residue acetyltransferase): pdhC2.
4) Enzyme N6-(dihydrolipoyl)lysine <=> Enzyme N6-(lipoyl)lysine. Enzyme N6-(dihydrolipoyl)lysine + NAD+ <=> Enzyme N6-(lipoyl)lysine + NADH + H+ (R07618, EC 1.8.1.4). Catalysed by dihydrolipoyl dehydrogenase: lpd1, lpd2.

[Glycolysis (Embden-Meyerhof pathway), glucose => pyruvate (module M00001, partly present)]
1) alpha-D-Glucose => alpha-D-Glucose 6-phosphate. ATP + alpha-D-Glucose <=> ADP + alpha-D-Glucose 6-phosphate (R01786, EC 2.7.1.2). Catalysed by glucokinase: glk (FIU90_05045).
2) alpha-D-Glucose 6-phosphate <=> D-Fructose 6-phosphate (R13199, EC 5.3.1.9). Catalysed by glucose-6-phosphate isomerase: pgi (FIU90_08795).
3) D-Fructose 6-phosphate => D-Fructose 1,6-bisphosphate. Reaction R00756 or R05805. No gene is listed for this step.
4) D-Fructose 1,6-bisphosphate <=> Glycerone phosphate + D-Glyceraldehyde 3-phosphate. Reaction R01068 (fda), as in step 7 of module M00003.
5) Glycerone phosphate <=> D-Glyceraldehyde 3-phosphate. Reaction R01015 (tpiA), as in step 6 of module M00003.
6) D-Glyceraldehyde 3-phosphate <=> 3-Phospho-D-glyceroyl phosphate. Reaction R01061 (gap), as in step 5 of module M00003.
7) 3-Phospho-D-glyceroyl phosphate <=> 3-Phospho-D-glycerate. Reaction R01512 (pgk), as in step 4 of module M00003.
8) 3-Phospho-D-glycerate <=> 2-Phospho-D-glycerate. Reaction R01518 (gpmA), as in step 3 of module M00003.
9) 2-Phospho-D-glycerate <=> Phosphoenolpyruvate. Reaction R00658 (eno), as in step 2 of module M00003.
10) Phosphoenolpyruvate => Pyruvate. ATP + Pyruvate <=> ADP + Phosphoenolpyruvate (R00200, EC 2.7.1.40). Catalysed by pyruvate kinase: ttuE (FIU90_00665), FIU90_15090.

[Further reactions]
* beta-D-Glucose => beta-D-Glucose 6-phosphate. ATP + beta-D-Glucose <=> ADP + beta-D-Glucose 6-phosphate (R01600, EC 2.7.1.2). Catalysed by glucokinase: glk.
* alpha-D-Glucose 6-phosphate <=> beta-D-Glucose 6-phosphate (R02739, EC 5.3.1.9). Catalysed by glucose-6-phosphate isomerase: pgi.
* alpha-D-Glucose 6-phosphate <=> beta-D-Fructose 6-phosphate (R02740, EC 5.3.1.9). Catalysed by glucose-6-phosphate isomerase: pgi.
* D-Fructose 6-phosphate <=> D-Fructose 1,6-bisphosphate. Diphosphate + D-Fructose 6-phosphate <=> Orthophosphate + D-Fructose 1,6-bisphosphate (R00764, EC 2.7.1.90). Catalysed by diphosphate-dependent phosphofructokinase: pfp (FIU90_10930).
* Pyruvate <=> Phosphoenolpyruvate. ATP + Pyruvate + Orthophosphate <=> AMP + Phosphoenolpyruvate + Diphosphate (R00206, EC 2.7.9.1). Catalysed by pyruvate, orthophosphate dikinase: ppdK (FIU90_09925).
* Acetate => Acetyl-CoA. ATP + Acetate + CoA <=> AMP + Diphosphate + Acetyl-CoA (R00235, EC 6.2.1.1). Catalysed by acetyl-CoA synthetase: acsA (FIU90_13020).
* Ethanol <=> Acetaldehyde. Ethanol + NAD+ <=> Acetaldehyde + NADH + H+ (R00754, EC 1.1.1.1). Catalysed by S-(hydroxymethyl)glutathione dehydrogenase / alcohol dehydrogenase: flhA2 (FIU90_04125), FIU90_14605.

[Modules complete in this genome]
* Glycolysis, core module involving three-carbon compounds (M00002)
* Gluconeogenesis, oxaloacetate => fructose-6P (M00003)
* Pyruvate oxidation, pyruvate => acetyl-CoA (M00307)
